Organism: Corynebacterium aquilae DSM 44791. Proteins placed by automatic annotation (unreviewed entries).

Sub-pathway: UDP from UMP (UMPK route)
Step 1 of 1: UMP kinase (EC 2.7.4.22). Genes: pyrH (CAQU_07845, A0A1L7CGN8)
  UMP + ATP = UDP + ADP [RHEA:24400]

Sub-pathway: CTP from UDP
Step 2 of 2: CTP synthase (glutamine hydrolyzing) (EC 6.3.4.2). Genes: pyrG (CAQU_06030, A0A1L7CFT7)
  UTP + L-glutamine + ATP + H2O = CTP + L-glutamate + ADP + phosphate + 2 H(+) [RHEA:26426]
  L-glutamine + H2O = L-glutamate + NH4(+) [RHEA:15889]
  UTP + NH4(+) + ATP = CTP + ADP + phosphate + 2 H(+) [RHEA:16597]

Pathway: CTP biosynthesis via de novo pathway (pyrimidine metabolism) in Corynebacterium aquilae DSM 44791.
